Glycolysis in Erpornis zantholeuca

Class: Carbohydrate degradation. Proteins placed by automatic annotation (unreviewed entries).

Sub-pathway: D-glyceraldehyde 3-phosphate and glycerone phosphate from D-glucose
Step 1 of 4: hexokinase (EC 2.7.1.1); glucokinase (EC 2.7.1.2). Genes: Hk2_0 (ERPZAN_R11812, A0A7L2X517), Hk1_0 (ERPZAN_R11370, A0A7L2XZK0), Hk1_1 (ERPZAN_R11374, A0A7L2Y2F2)
  D-glucose + ATP = D-glucose 6-phosphate + ADP + H(+) [RHEA:17825]
  a D-hexose + ATP = a D-hexose 6-phosphate + ADP + H(+) [RHEA:22740]
  D-fructose + ATP = D-fructose 6-phosphate + ADP + H(+) [RHEA:16125]
Step 1 of 4: hexokinase (EC 2.7.1.1); glucokinase (EC 2.7.1.2); mannokinase (EC 2.7.1.7). Genes: Gck (ERPZAN_R11649, A0A7L2XGS3), Hk2_1 (ERPZAN_R07326, A0A7L2XV26)
  D-glucose + ATP = D-glucose 6-phosphate + ADP + H(+) [RHEA:17825]
  a D-hexose + ATP = a D-hexose 6-phosphate + ADP + H(+) [RHEA:22740]
  D-fructose + ATP = D-fructose 6-phosphate + ADP + H(+) [RHEA:16125]
  D-mannose + ATP = D-mannose 6-phosphate + ADP + H(+) [RHEA:11028]
Step 2 of 4: glucose-6-phosphate isomerase (EC 5.3.1.9). Genes: Gpi (ERPZAN_R07964, A0A7L2XF79)
  alpha-D-glucose 6-phosphate = beta-D-fructose 6-phosphate [RHEA:11816]
Step 3 of 4: 6-phosphofructokinase (EC 2.7.1.11). Genes: Pfkp_0 (ERPZAN_R05426, A0A7L2XQ17), Pfkl_0 (ERPZAN_R11426, A0A7L2XQQ6), Pfkl_1 (ERPZAN_R11430, A0A7L2XS88), Pfkm_0 (ERPZAN_R03672, A0A7L2XSM6), Pfkm_1 (ERPZAN_R03673, A0A7L2XZ42), Pfkp_1 (ERPZAN_R05399, A0A7L2Y4V8)
  beta-D-fructose 6-phosphate + ATP = beta-D-fructose 1,6-bisphosphate + ADP + H(+) [RHEA:16109]
Step 4 of 4: fructose-bisphosphate aldolase (EC 4.1.2.13). Genes: Aldob (ERPZAN_R08049, A0A7L2XFV4), Aldoc (ERPZAN_R00646, A0A7L2XM38)
  beta-D-fructose 1,6-bisphosphate = D-glyceraldehyde 3-phosphate + dihydroxyacetone phosphate [RHEA:14729]

Sub-pathway: D-glyceraldehyde 3-phosphate from glycerone phosphate
Step 1 of 1: triose-phosphate isomerase (EC 5.3.1.1); methylglyoxal synthase (EC 4.2.3.3). Genes: Tpi1 (ERPZAN_R12833, A0A7L2XMX0)
  D-glyceraldehyde 3-phosphate = dihydroxyacetone phosphate [RHEA:18585]
  dihydroxyacetone phosphate = methylglyoxal + phosphate [RHEA:17937]

Sub-pathway: pyruvate from D-glyceraldehyde 3-phosphate
Step 1 of 5: glyceraldehyde-3-phosphate dehydrogenase (phosphorylating) (EC 1.2.1.12); glyceraldehyde-3-phosphate dehydrogenase (NAD(P)(+)) (phosphorylating) (EC 1.2.1.59). Genes: Gapdh (ERPZAN_R12849, A0A7L2XLH0)
  D-glyceraldehyde 3-phosphate + phosphate + NAD(+) = (2R)-3-phospho-glyceroyl phosphate + NADH + H(+) [RHEA:10300]
  S-nitroso-L-cysteinyl-[GAPDH] + L-cysteinyl-[protein] = L-cysteinyl-[GAPDH] + S-nitroso-L-cysteinyl-[protein] [RHEA:66684]
Step 2 of 5: phosphoglycerate kinase (EC 2.7.2.3). Genes: Pgk (ERPZAN_R11802, A0A7L2XQK3)
  (2R)-3-phosphoglycerate + ATP = (2R)-3-phospho-glyceroyl phosphate + ADP [RHEA:14801]
Step 4 of 5: phosphopyruvate hydratase (EC 4.2.1.11). Genes: Eno1 (ERPZAN_R04951, A0A7L2XIT2)
  (2R)-2-phosphoglycerate = phosphoenolpyruvate + H2O [RHEA:10164]
Step 5 of 5: pyruvate kinase (EC 2.7.1.40). Genes: Pkm (ERPZAN_R11406, A0A7L2XX46)
  pyruvate + ATP = phosphoenolpyruvate + ADP + H(+) [RHEA:18157]

Not placed at a step:
Other members. Genes: Eno2 (ERPZAN_R12834, A0A7L2XP09), Eno4 (ERPZAN_R09248, A0A7L2XYS4)
